Organism: Thalictrum thalictroides. Proteins placed by automatic annotation (unreviewed entries).

Sub-pathway: L-homocysteine from S-adenosyl-L-homocysteine
Step 1 of 1: adenosylhomocysteinase (EC 3.13.2.1). Genes: FRX31_026549 (A0A7J6VHT9), FRX31_010650 (A0A7J6WT05)
  S-adenosyl-L-homocysteine + H2O = L-homocysteine + adenosine [RHEA:21708]

Pathway: L-homocysteine biosynthesis (amino-acid biosynthesis) in Thalictrum thalictroides.
